Organism: Roseivivax halotolerans. Proteins placed by automatic annotation (unreviewed entries).

Sub-pathway: malonyl-CoA from acetyl-CoA
Step 1 of 1: biotin carboxylase (EC 6.3.4.14). Genes: SAMN05421853_1024 (A0A1I5VX69)
  N(6)-biotinyl-L-lysyl-[protein] + hydrogencarbonate + ATP = N(6)-carboxybiotinyl-L-lysyl-[protein] + ADP + phosphate + H(+) [RHEA:13501]
Step 1 of 1: acetyl-CoA carboxytransferase (EC 2.1.3.15). Genes: accD (SAMN05421853_10616, A0A1I5YK44), accA (SAMN05421853_10679, A0A1I5YM43)
  N(6)-carboxybiotinyl-L-lysyl-[protein] + acetyl-CoA = N(6)-biotinyl-L-lysyl-[protein] + malonyl-CoA [RHEA:54728]

Pathway: malonyl-CoA biosynthesis (lipid metabolism) in Roseivivax halotolerans.
